fructose 2,6-bisphosphate biosynthesis

Organism: Oryza sativa japonica
Source: OryzaCyc PMN 17 (computationally predicted pathway/genome database)

Identifier: PWY66-423
Pathway class: Metabolic Regulator Biosynthesis
References: PMID 10899575, 12379646, 11165514, 16839880

Summary:
Supporting evidence for this pathway in Oryza sativa Japonica Group: This pathway is on the list of Accept-If-Predicted Pathways (AIPP) generated for the COMET project, which includes pathways that are present widely throughout the plant kingdom. The AIPP list contains pathways that are automatically accepted if they are predicted for any plant species database. However, AIPP pathways are not automatically imported into databases if they are not predicted by the Pathologic program. Summary from MetaCyc: General Background Fructose-2,6-bisphosphate is a potent allosteric regulator with dual simultaneous functions. It is an activator of phosphofructokinase and an inhibitor of fructose-1,6-bisphosphatase, the key rate-limiting enzymes of glycolysis and gluconeogenesis, respectively [PMID 1657152, 8393580, 7574501]. In plants β-D-fructose 2,6-bisphosphate is a key regulator of primary carbohydrate metabolism in photosynthetic tissues [PMID 10899575]. An increased concentration of intracellular β-D-fructose 2,6-bisphosphate increases glycolytic flux, while at low concentrations of the metabolite, there is a net increase in gluconeogenic flux [PMID 12379646]. The metabolic role of β-D-fructose 2,6-bisphosphate has great potential for therapeutic intervention in type II diabetes [PMID 11165514]. About this Pathway Mammals and plants have bifunctional 6-phosphofructo-2-kinase/fructose-2,6-bisphosphatases (PFK/FBPases) that catalyze both the synthesis and degradation of β-D-fructose 2,6-bisphosphate due to two independent catalytic domains in a single polypeptide chain. The kinase domain is localized within the amino-terminal part of the enzyme, and the bisphosphatase domain is in the carboxy-terminal region [PMID 16839880].TIGAR, a novel p53-inducible protein, only catalyzes the dephosphorylation of β-D-fructose 2,6-bisphosphate. In fungi two different enzymes catalyze the two functions. It has been suggested that the primary role of the enzyme is protection against oxidative stress [PMID 16839880]. It increases flux through gluconeogenesis, which increases the isomerization of β-D-fructofuranose 6-phosphate to D-glucopyranose 6-phosphate. The latter metabolite is diverted into the pentose phosphate pathway resulting in the generation of NADPH required for glutathione-peroxide redox reactions and glutathione-glutaredoxin redox reactions and production of glutathione, an important anti-oxidant.

Reaction steps:
1. H2O + β-D-fructose 2,6-bisphosphate => phosphate + β-D-fructofuranose 6-phosphate (EC 3.1.3.46; 3.1.3.46-RXN)
   enzyme: fructose-2,6-bisphosphate 2-phosphatase, encoded by Os03g0294200
   follows step 2
2. β-D-fructofuranose 6-phosphate + ATP => H+ + β-D-fructose 2,6-bisphosphate + ADP (EC 2.7.1.105; 6-PHOSPHOFRUCTO-2-KINASE-RXN)
   enzyme: 6-phosphofructo-2-kinase, encoded by Os03g0294200, Os05g0164100

Genes (2): Os03g0294200, Os05g0164100
